O-Antigen nucleotide sugar biosynthesis - Pieris brassicae (large cabbage white)
KEGG pathway pbx00541
Organism: Pieris brassicae (large cabbage white) (Eukaryotes > Animals > Insects > Lepidoptera)
The steps and any description are KEGG's general ones. This genome's genes are matched to them by orthology.
Class: Metabolism > Glycan biosynthesis and metabolism

## GDP-L-Fuc biosynthesis, GDP-Man => GDP-L-Fuc (module M01016, complete in this genome)
Step 1: GDP-mannose => GDP-4-dehydro-6-deoxy-D-mannose. GDP-mannose <=> GDP-4-dehydro-6-deoxy-D-mannose + H2O (R00888, EC 4.2.1.47). Catalysed by GDPmannose 4,6-dehydratase: Gmd (123716475).
Step 2: GDP-4-dehydro-6-deoxy-D-mannose => GDP-L-fucose. GDP-L-fucose + NADP+ <=> GDP-4-dehydro-6-deoxy-D-mannose + NADPH + H+ (R05692, EC 1.1.1.271). Catalysed by GDP-L-fucose synthase: Gmer (123712431).

## Further reactions
UDP-glucose => UDP-glucuronate. UDP-glucose + H2O + 2 NAD+ <=> UDP-glucuronate + 2 NADH + 2 H+ (R00286, EC 1.1.1.22). Catalysed by UDPglucose 6-dehydrogenase: sgl (123718099).
N-Acetyl-D-mannosamine 6-phosphate <=> N-Acetylneuraminate 9-phosphate. N-Acetylneuraminate 9-phosphate + Orthophosphate <=> N-Acetyl-D-mannosamine 6-phosphate + Phosphoenolpyruvate + H2O (R04435, EC 2.5.1.56, 2.5.1.57). Catalysed by sialic acid synthase: NANS (123716686).
D-Mannose 6-phosphate => 3-Deoxy-D-glycero-D-galacto-non-2-ulopyranosonate 9-phosphate. Phosphoenolpyruvate + D-Mannose 6-phosphate + H2O <=> 3-Deoxy-D-glycero-D-galacto-non-2-ulopyranosonate 9-phosphate + Orthophosphate (R11439, EC 2.5.1.132). Catalysed by sialic acid synthase: NANS.
D-Mannose 1-phosphate <=> GDP-mannose. GTP + D-Mannose 1-phosphate <=> Diphosphate + GDP-mannose (R00885, EC 2.7.7.13). Catalysed by mannose-1-phosphate guanylyltransferase: Gmppb (123710130), Gmppa (123714626).
Ferricytochrome b5 => Ferrocytochrome b5. NADH + 2 Ferricytochrome b5 <=> NAD+ + 2 Ferrocytochrome b5 + H+ (R00100, EC 1.6.2.2). Catalysed by cytochrome-b5 reductase: 123711945.
N-Acetylneuraminate => N-Acetyl-D-mannosamine. N-Acetylneuraminate <=> N-Acetyl-D-mannosamine + Pyruvate (R01811, EC 4.1.3.3). Catalysed by N-acetylneuraminate lyase: 123710006, 123720306.
D-Glucose 1-phosphate <=> UDP-glucose. UTP + D-Glucose 1-phosphate <=> Diphosphate + UDP-glucose (R00289, EC 2.7.7.9). Catalysed by UTP--glucose-1-phosphate uridylyltransferase: UGP (123710445).
N-Acetyl-alpha-D-glucosamine 1-phosphate => UDP-N-acetyl-alpha-D-glucosamine. UTP + N-Acetyl-alpha-D-glucosamine 1-phosphate <=> Diphosphate + UDP-N-acetyl-alpha-D-glucosamine (R00416, EC 2.7.7.23). Catalysed by UDP-N-acetylglucosamine/UDP-N-acetylgalactosamine diphosphorylase: mmy (123715408).

## Modules complete in this genome
GDP-L-Fuc biosynthesis, GDP-Man => GDP-L-Fuc (M01016)
